# Selenocompound metabolism - Kwoniella europaea
KEGG pathway ker00450
Organism: Kwoniella europaea (Eukaryotes > Fungi > Basidiomycetes > Tremellomycetes)
Derived from the reference map by orthology, which does not show that the pathway is active here.
Class: Metabolism > Metabolism of other amino acids

Reactions
  Selenate => Adenylyl selenate. ATP + Selenate <=> Diphosphate + Adenylyl selenate (R04929, EC 2.7.7.4). Catalysed by sulfate adenylyltransferase: V865_001657 (91100461).
  Se-Methyl-L-selenocysteine => Methaneselenol. Se-Methyl-L-selenocysteine + H2O <=> Pyruvate + Ammonia + Methaneselenol (R09366, EC 4.4.1.1). Catalysed by cystathionine gamma-lyase: V865_003388 (91102192).
  L-Selenocysteine => L-Selenocystathionine. O-Phosphorylhomoserine + L-Selenocysteine <=> L-Selenocystathionine + Orthophosphate (R04944, EC 2.5.1.48). Catalysed by cystathionine gamma-synthase: V865_003902 (91102704).
  Selenohomocysteine => L-Selenomethionine. Selenohomocysteine + 5-Methyltetrahydropteroyltri-L-glutamate <=> L-Selenomethionine + Tetrahydropteroyltri-L-glutamate (R09365, EC 2.1.1.14). Catalysed by 5-methyltetrahydropteroyltriglutamate--homocysteine methyltransferase: V865_004024 (91102826).
  L-Selenomethionine => Methaneselenol. L-Selenomethionine + H2O <=> Methaneselenol + Ammonia + 2-Oxobutanoate (R04770, EC 4.4.1.1). Catalysed by cystathionine gamma-lyase: V865_003388.
  L-Selenomethionine => Selenomethionyl-tRNA(Met). ATP + L-Selenomethionine + tRNA(Met) <=> AMP + Diphosphate + Selenomethionyl-tRNA(Met) (R04773, EC 6.1.1.10). Catalysed by methionyl-tRNA synthetase: V865_000802 (91099606), V865_003107 (91101911).
  L-Selenocysteine => L-Selenocystathionine. O-Succinyl-L-homoserine + L-Selenocysteine <=> L-Selenocystathionine + Succinate (R04946, EC 2.5.1.48). Catalysed by cystathionine gamma-synthase: V865_003902.
  Selenite => Hydrogen selenide. Hydrogen selenide + 3 NADP+ + 3 H2O <=> Selenite + 3 NADPH + 5 H+ (R03596, EC 1.8.1.9). Catalysed by thioredoxin reductase (NADPH): V865_005053 (91103854).
  Methylselenic acid => Methaneselenol. 2 NADPH + 2 H+ + Methylselenic acid <=> 2 NADP+ + 2 H2O + Methaneselenol (R09372, EC 1.8.1.9). Catalysed by thioredoxin reductase (NADPH): V865_005053.
